One subsystem of Path2Models BMID000000141115, a genome-scale metabolic model of Brugia malayi: 37 reactions and 32 genes.
The model assigns no subsystems; reactions are grouped by the KEGG pathway of their KEGG reaction, so a group may be only a fragment of its pathway. Arrows are two-way because the pipeline did not curate directions.

reaction | equation | compartment | EC | gene rule | PMID
CDP-diacylglycerol:myo-inositol 3-phosphatidyltransferase | H(+) + CMP + a 1-phosphatidyl-1D-myo-inositol <=> myo-inositol + a CDP-diacylglycerol | intracellular | 2.7.8.11 | Bma-pisy-1 [Bm1_49000] | -
CTP:phosphatidate cytidyltransferase | H(+) + diphosphate(3-) + a CDP-diacylglycerol <=> H(+) + a 1,2-diacylglycerol-3-phosphate + CTP(3-) | intracellular | 2.7.7.41 | Bma-cdgs-1 [Bm1_36290] | -
1,2-diacyl-sn-glycerol 3-phosphate phosphohydrolase | 1,2-diacyl-sn-glycerol + phosphate <=> a 1,2-diacylglycerol-3-phosphate + H2O | intracellular | 3.1.3.4, 3.1.3.81 | Bma-lpin-1 [Bm1_52625] or Bma-dgk-1 [Bm1_31470] or Bma-dgk-5 [Bm1_42420] | -
acyl-CoA:1-acyl-sn-glycerol-3-phosphate 2-O-acyltransferase | a 1,2-diacylglycerol-3-phosphate + CoA <=> 1-acyl-sn-glycerol 3-phosphate + acyl-CoA | intracellular | 2.3.1.51 | Bma-acl-1 [Bm1_13890] or Bm9234 [Bm1_34850] or Bm2942 [Bm1_34855] | -
acyl-CoA:sn-glycerol-3-phosphate 1-O-acyltransferase | CoA + 1-acyl-sn-glycerol 3-phosphate <=> acyl-CoA + sn-glycerol 3-phosphate(2-) | intracellular | 2.3.1.15 | Bma-acl-4 [Bm1_40295] | -
Acyl-CoA:glycerone-phosphate O-acyltransferase | CoA + 1-acylglycerone 3-phosphate <=> acyl-CoA + glycerone phosphate | intracellular | 2.3.1.42 | Bm6586 [Bm1_40215] | -
Acyl-CoA:1-acyl-sn-glycero-3-phosphocholine O-acyltransferase | a 1,2-diacyl-sn-glycero-3-phosphocholine + CoA <=> acyl-CoA + 1-acylglycerophosphocholine | intracellular | 2.3.1.23, 2.3.1.51 | Bma-mboa-6 [Bm1_43565] | -
Phosphatidylcholine 2-acylhydrolase | H(+) + fatty acid anion + 1-acylglycerophosphocholine <=> H(+) + a 1,2-diacyl-sn-glycero-3-phosphocholine + H2O | intracellular | 3.1.1.4 | Bm14723 [Bm1_14080] or Bm6221 [Bm1_40085] | -
R07377 | 3-sn-phosphatidyl-L-serine + choline <=> a 1,2-diacyl-sn-glycero-3-phosphocholine + L-serine | intracellular | 2.7.8.- | Bm7402 [Bm1_15755] | -
Phosphatidylcholine phosphatidohydrolase | H(+) + a 1,2-diacylglycerol-3-phosphate + choline <=> a 1,2-diacyl-sn-glycero-3-phosphocholine + H2O | intracellular | 3.1.4.4 | Bma-pld-1 [Bm1_08640] or Bm5575 [Bm1_53890] | -
L-1-phosphatidylethanolamine:L-serine phosphatidyltransferase | ethanolamine + 3-sn-phosphatidyl-L-serine <=> sn-glycero-3-phosphoethanolamine zwitterion + L-serine | intracellular | 2.7.8.29 | Bma-psd-1 [Bm1_41305] | -
Phosphatidylethanolamine phosphatidohydrolase | H2O + sn-glycero-3-phosphoethanolamine zwitterion <=> a 1,2-diacylglycerol-3-phosphate + ethanolamine | intracellular | 3.1.4.4 | Bma-pld-1 [Bm1_08640] or Bm5575 [Bm1_53890] | -
ATP:1,2-diacylglycerol 3-phosphotransferase | H(+) + a 1,2-diacylglycerol-3-phosphate + ADP <=> ATP + 1,2-diacyl-sn-glycerol | intracellular | 2.7.1.107 | Bma-dgk-1 [Bm1_31470] or Bma-dgk-5 [Bm1_42420] or Bma-lpin-1 [Bm1_52625] | -
CDPethanolamine:1,2-diacylglycerol ethanolaminephosphotransferase | H(+) + CMP + sn-glycero-3-phosphoethanolamine zwitterion <=> CDP-ethanolamine(1-) + 1,2-diacyl-sn-glycerol | intracellular | 2.7.8.1 | Bm4363 [Bm1_02595] | -
CTP:1,2-diacyl-sn-glycerol 3-phosphotransferase | H(+) + a 1,2-diacylglycerol-3-phosphate + CDP <=> 1,2-diacyl-sn-glycerol + CTP(3-) | intracellular | 2.7.1.174 | Bma-dgk-1 [Bm1_31470] or Bma-dgk-5 [Bm1_42420] or Bma-lpin-1 [Bm1_52625] | -
CTP:choline-phosphate cytidylyltransferase | H(+) + choline phosphate + CTP(3-) <=> H(+) + diphosphate(3-) + CDP-choline(1-) | intracellular | 2.7.7.15 | Bma-pcyt-1 [Bm1_32595] | -
CTP:ethanolamine-phosphate cytidylyltransferase | H(+) + diphosphate(3-) + CDP-ethanolamine(1-) <=> H(+) + phosphoethanolamine + CTP(3-) | intracellular | 2.7.7.14 | Bma-pcyt-2.1 [Bm1_01855] | -
ATP:ethanolamine O-phosphotransferase | H(+) + phosphoethanolamine + ADP <=> ethanolamine + ATP | intracellular | 2.7.1.82 | Bma-ckc-1 [Bm1_37000] or Bma-cka-2 [Bm1_38730] | -
Phosphatidylethanolamine 2-acylhydrolase | H2O + sn-glycero-3-phosphoethanolamine zwitterion <=> H(+) + fatty acid anion + 1-acyl-sn-glycero-3-phosphoethanolamine | intracellular | 3.1.1.4 | Bm14723 [Bm1_14080] or Bm6221 [Bm1_40085] | -
1-Acyl-sn-glycero-3-phosphoethanolamine aldehydohydrolase | H2O + 1-acyl-sn-glycero-3-phosphoethanolamine <=> H(+) + sn-glycero-3-phosphoethanolamine zwitterion + fatty acid anion | intracellular | 3.1.1.5 | Bm7461 [Bm1_00930] | -
L-2-Lysophosphatidylethanolamine aldehydohydrolase | H2O + 2-acyl-sn-glycero-3-phosphoethanolamine <=> sn-glycero-3-phosphoethanolamine zwitterion + fatty acid anion | intracellular | 3.1.1.5 | Bm7461 [Bm1_00930] | -
R02744 | H2O + 2-acylglycerophosphocholine <=> H(+) + L-alpha-glycerophosphocholine + fatty acid anion | intracellular | 3.1.1.5 | Bm7461 [Bm1_00930] | -
1-Acyl-sn-glycero-3-phosphocholine acylhydrolase | H2O + 1-acylglycerophosphocholine <=> L-alpha-glycerophosphocholine + fatty acid anion | intracellular | 3.1.1.4, 3.1.1.5 | Bm7461 [Bm1_00930] or Bm5102 [Bm1_48320] | -
Acyl-CoA:1-acyl-sn-glycero-3-phosphoethanolamine O-acyltransferase | CoA + sn-glycero-3-phosphoethanolamine zwitterion <=> acyl-CoA + 1-acyl-sn-glycero-3-phosphoethanolamine | intracellular | 2.3.1.23, 2.3.1.51 | Bm9234 [Bm1_34850] or Bm2942 [Bm1_34855] or Bma-mboa-6 [Bm1_43565] | -
acyl-CoA:1-acyl-sn-glycero-3-phosphoinositol O-acyltransferase | CoA + a 1-phosphatidyl-1D-myo-inositol <=> acyl-CoA + 1-acylglycerophosphoinositol | intracellular | 2.3.1.-, 2.3.1.51 | Bma-mboa-7 [Bm1_22530] | -
R09037 | CoA + a cardiolipin <=> a monolysocardiolipin + acyl-CoA | intracellular | 2.3.1.- | Bma-acl-3 [Bm1_36785] | -
acyl-CoA:1-acyl-sn-glycero-3-phosphoglycerol O-acyltransferase | CoA + sn-glycerol 3-phosphate(2-) <=> acyl-CoA + 1-acyl-sn-glycero-3-phosphoglycerol | intracellular | 2.3.1.-, 2.3.1.51 | Bma-acl-14 [Bm1_55345] | -
acyl-CoA:1-acyl-sn-glycero-3-phosphoserine O-acyltransferase | CoA + 3-sn-phosphatidyl-L-serine <=> 1-acyl-sn-glycero-3-phosphoserine + acyl-CoA | intracellular | 2.3.1.-, 2.3.1.51 | Bm9234 [Bm1_34850] or Bm2942 [Bm1_34855] or Bma-mboa-6 [Bm1_43565] | -
Phsophatidyl-L-serine carboxy-lyase | H(+) + 3-sn-phosphatidyl-L-serine <=> CO(2) + sn-glycero-3-phosphoethanolamine zwitterion | intracellular | 4.1.1.65 | Bma-psd-1 [Bm1_41305] | -
sn-Glycerol-3-phosphate:NAD+ 2-oxidoreductase | H(+) + NADH(2-) + glycerone phosphate <=> sn-glycerol 3-phosphate(2-) + NAD(+) | intracellular | 1.1.1.261, 1.1.1.8, 1.1.1.94 | Bm13970 [Bm1_45570] | -
CDP-diacylglycerol:sn-glycerol-3-phosphate 3-phosphatidyltransferase | H(+) + CMP + 3-(3-sn-phosphatidyl)-sn-glycerol 1-phosphate <=> a CDP-diacylglycerol + sn-glycerol 3-phosphate(2-) | intracellular | 2.7.8.5 | Bma-pgs-1 [Bm1_19760] | -
CDP-diacylglycerol:phosphatidylglycerol 3-phosphatidyltransferase | H(+) + CMP + a cardiolipin <=> a CDP-diacylglycerol + sn-glycerol 3-phosphate(2-) | intracellular | 2.7.8.-, 2.7.8.5 | Bma-crls-1 [Bm1_51600] | -
R07390 | alditol + a cardiolipin <=> 2 sn-glycerol 3-phosphate(2-) | intracellular | 2.7.8.- | Bma-crls-1 [Bm1_51600] | -
ATP:choline phosphotransferase | H(+) + choline phosphate + ADP <=> ATP + choline | intracellular | 2.7.1.32 | Bma-cka-2 [Bm1_38730] | -
Acetylcholine aectylhydrolase | H2O + acetylcholine <=> H(+) + acetate + choline | intracellular | 3.1.1.7, 3.1.1.8 | Bma-ace-2 [Bm1_47660] | -
Acetyl-CoA:choline O-acetyltransferase | CoA + acetylcholine <=> acetyl-CoA(4-) + choline | intracellular | 2.3.1.6 | Bma-cha-1 [Bm1_31295] | -
Phosphocholine phosphohydrolase | H2O + choline phosphate <=> phosphate + choline | intracellular | 2.7.7.15, 3.1.3.75 | Bma-cka-2 [Bm1_38730] | -

Subsystem: Glycerophospholipid metabolism